# Butanoate metabolism - Pyrobaculum sp. WP30
KEGG pathway pyw00650
Organism: Pyrobaculum sp. WP30 (Prokaryotes > Archaea > Thermoproteota > Pyrobaculum)
Projected from a reference pathway through KEGG orthologs, so not all of it need apply to this organism.
Class: Metabolism > Carbohydrate metabolism

## Reactions
* Acetyl-CoA <=> Acetoacetyl-CoA. 2 Acetyl-CoA <=> CoA + Acetoacetyl-CoA (R00238, EC 2.3.1.9). Catalysed by acetyl-CoA C-acetyltransferase: PYWP30_00325, PYWP30_01438, PYWP30_01932, PYWP30_01933.

## Other genes on the map
* PYWP30_00441: succinate dehydrogenase (acceptor) subunit
* PYWP30_02260: succinate dehydrogenase subunit
* PYWP30_00442: succinate dehydrogenase (acceptor) subunit
* PYWP30_02261: succinate dehydrogenase subunit
* PYWP30_02262: succinate dehydrogenase subunit
